L-rhamnose metabolism in Wenxinia saemankumensis

Class: Carbohydrate metabolism. Proteins placed by automatic annotation (unreviewed entries).

Member: L-rhamnose mutarotase (EC 5.1.3.32). Genes: rhaM (SAMN05444417_1660, A0A1M6DXQ1)
  alpha-L-rhamnose = beta-L-rhamnose [RHEA:25584]
